Glycine biosynthesis in Paraglaciecola hydrolytica

Class: Amino-acid biosynthesis. Proteins placed by automatic annotation (unreviewed entries).

Sub-pathway: glycine from L-serine
Step 1 of 1: glycine hydroxymethyltransferase (EC 2.1.2.1). Genes: glyA (AX660_21430, A0A148KLV5)
  (6R)-5,10-methylene-5,6,7,8-tetrahydrofolate + glycine + H2O = (6S)-5,6,7,8-tetrahydrofolate + L-serine [RHEA:15481]
